Organism: Maledivibacter halophilus. Proteins placed by automatic annotation (unreviewed entries).

Sub-pathway: myo-inositol from D-glucose 6-phosphate
Step 2 of 2: inositol-phosphate phosphatase (EC 3.1.3.25). Genes: SAMN02194393_01010 (A0A1T5J8V1)
  a myo-inositol phosphate + H2O = myo-inositol + phosphate [RHEA:24056]

Pathway: myo-inositol biosynthesis (polyol metabolism) in Maledivibacter halophilus.
